Pathway: Nucleocytoplasmic transport - Aspergillus flavus
KEGG pathway afv03013
Organism: Aspergillus flavus (Eukaryotes > Fungi > Ascomycetes > Eurotiomycetes)
Genes are placed on KEGG's reference pathway by orthology. The organism may not use every step.
Class: Genetic Information Processing > Translation

[Genes]
  AFLA_008770: hypothetical protein [K18723]
  AFLA_004912: hypothetical protein [K18655; EC 5.6.2.7]
  AFLA_004454: hypothetical protein [K14298]
  AFLA_000555: hypothetical protein [K14297]
  AFLA_010255: hypothetical protein [K14319]
  AFLA_007250: hypothetical protein [K10577]
  AFLA_008868: hypothetical protein [K14303]
  AFLA_007337: hypothetical protein [K14004]
  AFLA_008810: hypothetical protein [K14301]
  AFLA_012898: hypothetical protein [K14300]
  AFLA_005748: hypothetical protein [K14299]
  AFLA_007877: hypothetical protein [K25129]
  AFLA_009477: hypothetical protein [K14306]
  AFLA_006560: hypothetical protein [K14307]
  AFLA_008645: hypothetical protein [K14308]
  AFLA_002299: hypothetical protein [K14311]
  AFLA_003258: hypothetical protein [K14312]
  AFLA_013011: hypothetical protein [K14309]
  AFLA_007217: hypothetical protein [K14315]
  AFLA_010630: hypothetical protein [K18725]
  AFLA_010074: hypothetical protein [K18724]
  AFLA_003162: hypothetical protein [K20724]
  AFLA_001254: hypothetical protein [K09291]
  AFLA_001909: hypothetical protein [K15042]
  AFLA_003965: hypothetical protein [K14293]
  AFLA_003935: hypothetical protein [K18752]
  AFLA_003253: hypothetical protein [K15436]
  AFLA_008950: hypothetical protein [K20221]
  AFLA_012596: hypothetical protein [K20222]
  AFLA_008036: hypothetical protein [K20223]
  AFLA_001943: hypothetical protein [K20224]
  AFLA_010941: hypothetical protein [K25201]
  AFLA_004485: hypothetical protein [K14290]
  AFLA_004616: hypothetical protein [K18423]
  AFLA_004210: hypothetical protein [K14289]
  AFLA_001236: hypothetical protein [K07936]
  AFLA_009296: hypothetical protein [K03231]
  AFLA_004511: hypothetical protein [K12882]
  AFLA_008236: hypothetical protein [K12883]
  AFLA_011597: hypothetical protein [K07562]
  AFLA_009482: hypothetical protein [K12876]
  AFLA_008795: hypothetical protein [K12877]
  AFLA_011799: hypothetical protein [K13025; EC 5.6.2.7]
  AFLA_003796: hypothetical protein [K14324]
  AFLA_005271: hypothetical protein [K12881]
  AFLA_009792: hypothetical protein [K12881]
  AFLA_002303: hypothetical protein [K14326; EC 5.6.2.5, 5.6.2.3]
  AFLA_003192: hypothetical protein [K14327]
  AFLA_006779: hypothetical protein [K14328]
  AFLA_000879: hypothetical protein [K14284]
  AFLA_007134: hypothetical protein [K14285]
  AFLA_009364: hypothetical protein [K12812; EC 5.6.2.7]
  AFLA_012619: hypothetical protein [K14294]
  AFLA_012967: hypothetical protein [K12878]
  AFLA_004758: hypothetical protein [K12879]
  AFLA_004415: hypothetical protein [K13174]
  AFLA_010940: hypothetical protein [K12880]
